Organism: Mesotoga prima MesG1.Ag.4.2, genome GCF_000147715.2 (Thermotogota); 3 of 5 orthologous groups of one pathway present.

- XapA, Purine nucleoside phosphorylase (COG0005; EC 2.4.2.1): THEBA_RS01170 (WP_014730108.1, 282 aa), THEBA_RS01625 (WP_006491768.1, 274 aa)
- Apt, Adenine/guanine phosphoribosyltransferases (COG0503; EC 2.4.2.7): THEBA_RS02465 (WP_014730306.1, 170 aa), THEBA_RS10300 (WP_006487935.1, 201 aa)
- HptA, Hypoxanthine-guanine phosphoribosyltransferase (COG0634; EC 2.4.2.8): THEBA_RS02885 (WP_006492182.1, 177 aa)
Not found in this genome: DeoD (COG0813), Hpt1 (COG2236)

Pathway or system: Purine salvage.
